# D-Amino acid metabolism - Sinorhizobium numidicum
KEGG pathway enu00470
Organism: Sinorhizobium numidicum (Prokaryotes > Bacteria > Alphaproteobacteria > Sinorhizobium)
Projected from a reference pathway through KEGG orthologs, so not all of it need apply to this organism.
Class: Metabolism > Metabolism of other amino acids

Reactions:
- 1-Pyrroline-4-hydroxy-2-carboxylate => 2,5-Dioxopentanoate. 1-Pyrroline-4-hydroxy-2-carboxylate + H2O <=> 2,5-Dioxopentanoate + Ammonia (R02280, EC 3.5.4.22). Catalysed by 1-pyrroline-4-hydroxy-2-carboxylate deaminase: PYH37_003723.
- D-Arginine => 5-Guanidino-2-oxopentanoate. D-Arginine + Acceptor + H2O <=> 5-Guanidino-2-oxopentanoate + Ammonia + Reduced acceptor (R11018, EC 1.4.99.6). Catalysed by D-arginine dehydrogenase: PYH37_000712.
- D-Ornithine <=> 5-Amino-2-oxopentanoic acid. D-Ornithine + 2-Oxo acid <=> 5-Amino-2-oxopentanoic acid + D-Amino acid (R02459, EC 2.6.1.21). Catalysed by D-alanine transaminase: PYH37_003712.
- D-Arginine <=> 5-Guanidino-2-oxopentanoate. D-Arginine + 2-Oxo acid <=> 5-Guanidino-2-oxopentanoate + D-Amino acid (R02924, EC 2.6.1.21). Catalysed by D-alanine transaminase: PYH37_003712.
- L-Alanine <=> D-Alanine (R00401, EC 5.1.1.1). Catalysed by alanine racemase: alr (PYH37_003369).
- D-Alanine <=> Pyruvate. D-Alanine + 2-Oxoglutarate <=> Pyruvate + D-Glutamate (R01148, EC 2.6.1.21). Catalysed by D-alanine transaminase: PYH37_003712.
- D-Alanine => D-Alanyl-D-alanine. ATP + 2 D-Alanine <=> ADP + Orthophosphate + D-Alanyl-D-alanine (R01150, EC 6.3.2.4). Catalysed by D-alanine-D-alanine ligase: PYH37_004197, PYH37_004640.
- D-Alanine <=> Pyruvate. D-Amino acid + Pyruvate <=> 2-Oxo acid + D-Alanine (R01344, EC 2.6.1.21). Catalysed by D-alanine transaminase: PYH37_003712.
- L-Aspartate <=> D-Aspartate (R00491, EC 5.1.1.13). Catalysed by aspartate racemase: PYH37_004533.
- D-Glutamine => D-Glutamate. D-Glutamine + H2O <=> D-Glutamate + Ammonia (R01579, EC 3.5.1.2). Catalysed by glutaminase: PYH37_004171; phosphoribosylformylglycinamidine synthase subunit PurQ / glutaminase: purQ (PYH37_004157).
- D-Glutamate => UDP-N-acetylmuramoyl-L-alanyl-D-glutamate. ATP + UDP-N-acetylmuramoyl-L-alanine + D-Glutamate <=> ADP + Orthophosphate + UDP-N-acetylmuramoyl-L-alanyl-D-glutamate (R02783, EC 6.3.2.9). Catalysed by UDP-N-acetylmuramoylalanine--D-glutamate ligase: murD (PYH37_004647).
- N-Acetyl-D-glutamate <=> N-Acetyl-L-glutamate (R13097, EC 5.1.1.25). Catalysed by L-Ala-D/L-Glu epimerase / N-acetyl-D-glutamate racemase: PYH37_004216.
- L-Glutamate <=> D-Glutamate (R00260, EC 5.1.1.3). Catalysed by glutamate racemase: murI (PYH37_004174).
- D-Phenylalanine => Phenylpyruvate. D-Phenylalanine + H2O + Quinone <=> Phenylpyruvate + Ammonia + Hydroquinone (R01374, EC 1.4.5.1). Catalysed by D-amino-acid dehydrogenase: PYH37_005461, PYH37_000204.
- D-Phenylalanine <=> Phenylpyruvate. D-Phenylalanine + 2-Oxoglutarate <=> Phenylpyruvate + D-Glutamate (R01582, EC 2.6.1.21). Catalysed by D-alanine transaminase: PYH37_003712.
- LL-2,6-Diaminoheptanedioate <=> meso-2,6-Diaminoheptanedioate (R02735, EC 5.1.1.7). Catalysed by diaminopimelate epimerase: dapF (PYH37_005696).
- meso-2,6-Diaminoheptanedioate => L-Lysine. meso-2,6-Diaminoheptanedioate <=> L-Lysine + CO2 (R00451, EC 4.1.1.20). Catalysed by diaminopimelate decarboxylase: lysA (PYH37_005148).
- D-Lysine => 6-Amino-2-oxohexanoate. D-Lysine + 2-Oxo acid <=> 6-Amino-2-oxohexanoate + D-Amino acid (R02851, EC 2.6.1.21). Catalysed by D-alanine transaminase: PYH37_003712.
